Acetyl-CoA biosynthesis in Malaciobacter halophilus

Class: Metabolic intermediate biosynthesis. Proteins placed by automatic annotation (unreviewed entries).

Sub-pathway: acetyl-CoA from acetate
Step 1 of 2: acetate kinase (EC 2.7.2.1). Genes: ackA (CP960_04575, A0A2N1J480), ackA (CP960_04585, A0A2N1J4G8)
  acetate + ATP = acetyl phosphate + ADP [RHEA:11352]
